Ribosome 30S subunit in Leptogranulimonas caecicola TOC12

Genome GCF_023168405.1 (Actinomycetota); 20 of 21 orthologous groups present.

- RpsA, Ribosomal protein S1 (COG0539): OR601_RS04485 (WP_136012697.1, 400 aa)
- RpsB, Ribosomal protein S2 (COG0052): OR601_RS05060 (WP_136012577.1, 285 aa)
- RpsC, Ribosomal protein S3 (COG0092): OR601_RS02410 (WP_136012384.1, 235 aa)
- RpsD, Ribosomal protein S4 or related protein (COG0522): OR601_RS02515 (WP_136012404.1, 197 aa)
- RpsE, Ribosomal protein S5 (COG0098): OR601_RS02465 (WP_136012395.1, 173 aa)
- RpsF, Ribosomal protein S6 (COG0360): OR601_RS00105 (WP_136011739.1, 97 aa)
- RpsG, Ribosomal protein S7 (COG0049): OR601_RS02365 (WP_136012376.1, 156 aa)
- RpsH, Ribosomal protein S8 (COG0096): OR601_RS02450 (WP_136012392.1, 132 aa)
- RpsI, Ribosomal protein S9 (COG0103): OR601_RS01140 (WP_136012184.1, 131 aa)
- RpsJ, Ribosomal protein S10 (COG0051): OR601_RS02375 (WP_136012378.1, 104 aa)
- RpsK, Ribosomal protein S11 (COG0100): OR601_RS02510 (WP_136012403.1, 133 aa)
- RpsL, Ribosomal protein S12 (COG0048): OR601_RS02360 (WP_136012375.1, 122 aa)
- RpsM, Ribosomal protein S13 (COG0099): OR601_RS02505 (WP_136012402.1, 123 aa)
- RpsN, Ribosomal protein S14 (COG0199): OR601_RS02445 (WP_136012391.1, 61 aa)
- RpsO, Ribosomal protein S15P/S13E (COG0184): OR601_RS04845 (WP_136012636.1, 92 aa)
- RpsP, Ribosomal protein S16 (COG0228): OR601_RS05140 (WP_136012561.1, 115 aa)
- RpsQ, Ribosomal protein S17 (COG0186): OR601_RS02425 (WP_136012387.1, 86 aa)
- RpsR, Ribosomal protein S18 (COG0238): OR601_RS00115 (WP_136011737.1, 87 aa)
- RpsS, Ribosomal protein S19 (COG0185): OR601_RS02400 (WP_135978847.1, 85 aa)
- RpsT, Ribosomal protein S20 (COG0268): OR601_RS04935 (WP_136012622.1, 87 aa)
Not found in this genome: RpsU (COG0828)
